Organism: Octodon degus. Proteins placed by automatic annotation (unreviewed entries).

Member: 3-hydroxyacyl-[acyl-carrier-protein] dehydratase (EC 4.2.1.59); 3-oxoacyl-[acyl-carrier-protein] reductase (EC 1.1.1.100); beta-ketoacyl-[acyl-carrier-protein] synthase I (EC 2.3.1.41); [acyl-carrier-protein] S-malonyltransferase (EC 2.3.1.39); enoyl-[acyl-carrier-protein] reductase (NADPH, Re-specific) (EC 1.3.1.39); enoyl-[acyl-carrier-protein] reductase (EC 1.3.1.104); oleoyl-[acyl-carrier-protein] hydrolase (EC 3.1.2.14); [acyl-carrier-protein] S-acetyltransferase (EC 2.3.1.38). Genes: Fasn (A0A6P3F5Q8)
  a (3R)-hydroxyacyl-[ACP] = a (2E)-enoyl-[ACP] + H2O [RHEA:13097]
  (3R)-hydroxydecanoyl-[ACP] = (2E)-decenoyl-[ACP] + H2O [RHEA:41860]
  a (3R)-hydroxyacyl-[ACP] + NADP(+) = a 3-oxoacyl-[ACP] + NADPH + H(+) [RHEA:17397]
  a fatty acyl-[ACP] + malonyl-[ACP] + H(+) = a 3-oxoacyl-[ACP] + holo-[ACP] + CO2 [RHEA:22836]
  holo-[ACP] + malonyl-CoA = malonyl-[ACP] + CoA [RHEA:41792]
  decanoyl-[ACP] + malonyl-[ACP] + H(+) = 3-oxododecanoyl-[ACP] + holo-[ACP] + CO2 [RHEA:41868]
  hexanoyl-[ACP] + malonyl-[ACP] + H(+) = 3-oxooctanoyl-[ACP] + holo-[ACP] + CO2 [RHEA:41836]
  tetradecanoyl-[ACP] + malonyl-[ACP] + H(+) = 3-oxohexadecanoyl-[ACP] + holo-[ACP] + CO2 [RHEA:41900]
  octanoyl-[ACP] + malonyl-[ACP] + H(+) = 3-oxodecanoyl-[ACP] + holo-[ACP] + CO2 [RHEA:41852]
  dodecanoyl-[ACP] + malonyl-[ACP] + H(+) = 3-oxotetradecanoyl-[ACP] + holo-[ACP] + CO2 [RHEA:41884]
  butanoyl-[ACP] + malonyl-[ACP] + H(+) = 3-oxohexanoyl-[ACP] + holo-[ACP] + CO2 [RHEA:41820]
  a 2,3-saturated acyl-[ACP] + NADP(+) = a (2E)-enoyl-[ACP] + NADPH + H(+) [RHEA:22564]
  (3R)-hydroxyhexadecanoyl-[ACP] = (2E)-hexadecenoyl-[ACP] + H2O [RHEA:41908]
  3-oxohexanoyl-[ACP] + NADPH + H(+) = (3R)-hydroxyhexanoyl-[ACP] + NADP(+) [RHEA:41824]
  hexadecanoyl-[ACP] + malonyl-[ACP] + H(+) = 3-oxooctadecanoyl-[ACP] + holo-[ACP] + CO2 [RHEA:41916]
  (3R)-hydroxyoctanoyl-[ACP] = (2E)-octenoyl-[ACP] + H2O [RHEA:41844]
  3-oxobutanoyl-[ACP] + NADPH + H(+) = (3R)-hydroxybutanoyl-[ACP] + NADP(+) [RHEA:41804]
  (3R)-hydroxytetradecanoyl-[ACP] = (2E)-tetradecenoyl-[ACP] + H2O [RHEA:41892]
  3-oxooctanoyl-[ACP] + NADPH + H(+) = (3R)-hydroxyoctanoyl-[ACP] + NADP(+) [RHEA:41840]
  (3R)-hydroxyhexanoyl-[ACP] = (2E)-hexenoyl-[ACP] + H2O [RHEA:41828]
  3-oxodecanoyl-[ACP] + NADPH + H(+) = (3R)-hydroxydecanoyl-[ACP] + NADP(+) [RHEA:41856]
  (3R)-hydroxydodecanoyl-[ACP] = (2E)-dodecenoyl-[ACP] + H2O [RHEA:41876]
  (2E)-butenoyl-[ACP] + NADPH + H(+) = butanoyl-[ACP] + NADP(+) [RHEA:41812]
  (3R)-hydroxybutanoyl-[ACP] = (2E)-butenoyl-[ACP] + H2O [RHEA:41808]
  3-oxohexadecanoyl-[ACP] + NADPH + H(+) = (3R)-hydroxyhexadecanoyl-[ACP] + NADP(+) [RHEA:41904]
  tetradecanoyl-[ACP] + H2O = tetradecanoate + holo-[ACP] + H(+) [RHEA:30123]
  3-oxooctadecanoyl-[ACP] + NADPH + H(+) = (3R)-hydroxyoctadecanoyl-[ACP] + NADP(+) [RHEA:41920]
  (2E)-decenoyl-[ACP] + NADPH + H(+) = decanoyl-[ACP] + NADP(+) [RHEA:41864]
  (2E)-dodecenoyl-[ACP] + NADPH + H(+) = dodecanoyl-[ACP] + NADP(+) [RHEA:41880]
  3-oxododecanoyl-[ACP] + NADPH + H(+) = (3R)-hydroxydodecanoyl-[ACP] + NADP(+) [RHEA:41872]
  (2E)-tetradecenoyl-[ACP] + NADPH + H(+) = tetradecanoyl-[ACP] + NADP(+) [RHEA:41896]
  (2E)-octenoyl-[ACP] + NADPH + H(+) = octanoyl-[ACP] + NADP(+) [RHEA:41848]
  (3R)-hydroxyoctadecanoyl-[ACP] = (2E)-octadecenoyl-[ACP] + H2O [RHEA:41924]
  (2E)-octadecenoyl-[ACP] + NADPH + H(+) = octadecanoyl-[ACP] + NADP(+) [RHEA:41928]
  acetyl-[ACP] + malonyl-[ACP] + H(+) = 3-oxobutanoyl-[ACP] + holo-[ACP] + CO2 [RHEA:41800]
  3-oxotetradecanoyl-[ACP] + NADPH + H(+) = (3R)-hydroxytetradecanoyl-[ACP] + NADP(+) [RHEA:41888]
  (2E)-hexenoyl-[ACP] + NADPH + H(+) = hexanoyl-[ACP] + NADP(+) [RHEA:41832]
  (2E)-hexadecenoyl-[ACP] + NADPH + H(+) = hexadecanoyl-[ACP] + NADP(+) [RHEA:41912]
  holo-[ACP] + acetyl-CoA = acetyl-[ACP] + CoA [RHEA:41788]
  hexadecanoyl-[ACP] + H2O = hexadecanoate + holo-[ACP] + H(+) [RHEA:41932]
Member: beta-ketoacyl-[acyl-carrier-protein] synthase I (EC 2.3.1.41). Genes: Oxsm (A0A6P3EY21)
  a fatty acyl-[ACP] + malonyl-[ACP] + H(+) = a 3-oxoacyl-[ACP] + holo-[ACP] + CO2 [RHEA:22836]
  tetradecanoyl-[ACP] + malonyl-[ACP] + H(+) = 3-oxohexadecanoyl-[ACP] + holo-[ACP] + CO2 [RHEA:41900]
  decanoyl-[ACP] + malonyl-[ACP] + H(+) = 3-oxododecanoyl-[ACP] + holo-[ACP] + CO2 [RHEA:41868]
  octanoyl-[ACP] + malonyl-[ACP] + H(+) = 3-oxodecanoyl-[ACP] + holo-[ACP] + CO2 [RHEA:41852]
  hexanoyl-[ACP] + malonyl-[ACP] + H(+) = 3-oxooctanoyl-[ACP] + holo-[ACP] + CO2 [RHEA:41836]
  dodecanoyl-[ACP] + malonyl-[ACP] + H(+) = 3-oxotetradecanoyl-[ACP] + holo-[ACP] + CO2 [RHEA:41884]
  butanoyl-[ACP] + malonyl-[ACP] + H(+) = 3-oxohexanoyl-[ACP] + holo-[ACP] + CO2 [RHEA:41820]
Member: very-long-chain 3-oxoacyl-CoA synthase (EC 2.3.1.199). Genes: Elovl7 (A0A6P3ETI9), Elovl4 (A0A6P3FBU8), Elovl1 (A0A6P3FKQ0)
  a very-long-chain acyl-CoA + malonyl-CoA + H(+) = a very-long-chain 3-oxoacyl-CoA + CO2 + CoA [RHEA:32727]
Member: very-long-chain 3-oxoacyl-CoA synthase (EC 2.3.1.199). Genes: Elovl6 (A0A6P3F033)
  a very-long-chain acyl-CoA + malonyl-CoA + H(+) = a very-long-chain 3-oxoacyl-CoA + CO2 + CoA [RHEA:32727]
  hexadecanoyl-CoA + malonyl-CoA + H(+) = 3-oxooctadecanoyl-CoA + CO2 + CoA [RHEA:35315]
  (9Z)-octadecenoyl-CoA + malonyl-CoA + H(+) = 3-oxo-(11Z)-eicosenoyl-CoA + CO2 + CoA [RHEA:36511]
  (9Z,12Z,15Z)-octadecatrienoyl-CoA + malonyl-CoA + H(+) = (11Z,14Z,17Z)-3-oxoeicosatrienoyl-CoA + CO2 + CoA [RHEA:36523]
  (9Z,12Z)-octadecadienoyl-CoA + malonyl-CoA + H(+) = (11Z,14Z)-3-oxoicosa-11,14-dienoyl-CoA + CO2 + CoA [RHEA:36503]
  (9Z)-hexadecenoyl-CoA + malonyl-CoA + H(+) = 3-oxo-(11Z)-octadecenoyl-CoA + CO2 + CoA [RHEA:39675]
  dodecanoyl-CoA + malonyl-CoA + H(+) = 3-oxotetradecanoyl-CoA + CO2 + CoA [RHEA:60140]
  tetradecanoyl-CoA + malonyl-CoA + H(+) = 3-oxohexadecanoyl-CoA + CO2 + CoA [RHEA:39167]
Member: [acyl-carrier-protein] S-malonyltransferase (EC 2.3.1.39). Genes: Mcat (A0A6P3FBC7)
  holo-[ACP] + malonyl-CoA = malonyl-[ACP] + CoA [RHEA:41792]
Member: very-long-chain (3R)-3-hydroxyacyl-CoA dehydratase (EC 4.2.1.134). Genes: Hacd2 (A0A6P3FAW0), Hacd1 (A0A6P3FUP5), Hacd3 (A0A6P6E8Q4), Hacd4 (A0A6P6EH29)
  a very-long-chain (3R)-3-hydroxyacyl-CoA = a very-long-chain (2E)-enoyl-CoA + H2O [RHEA:45812]
  (3R)-hydroxyhexadecanoyl-CoA = (2E)-hexadecenoyl-CoA + H2O [RHEA:39159]

Pathway: fatty acid biosynthesis (lipid metabolism) in Octodon degus.
